Multi-process regulation > UPR (Unfolded Protein Response) signalling > IRE1-bZIP60 pathway
Chlamydomonas reinhardtii, MapMan bin assignment (PLAZA 5.0)

Identifier: 27.11.1
Parent bin: Multi-process regulation > UPR (Unfolded Protein Response) signalling
Child terms with annotated genes: Multi-process regulation > UPR (Unfolded Protein Response) signalling > IRE1-bZIP60 pathway > bifunctional protein kinase and ribonuclease (IRE1) (1)

Multi-process regulation > UPR (Unfolded Protein Response) signalling > IRE1-bZIP60 pathway > bifunctional protein kinase and ribonuclease (IRE1) (1):
- CHLRE_08g371052v5 (uncharacterized protein)
